A KEGG organism pathway
Organism: Riemerella columbina (Prokaryotes > Bacteria > Bacteroidota > Riemerella)
Projected from a reference pathway through KEGG orthologs, so not all of it need apply to this organism.

## Reaction sequence 1
1. Acetyl-CoA + Oxaloacetate <=> Citrate. Citrate + CoA <=> Acetyl-CoA + H2O + Oxaloacetate (R00351, EC 2.3.3.1). Catalysed by citrate synthase: NYR17_02055.
2. Citrate <=> Isocitrate. Citrate <=> cis-Aconitate + H2O (R01325, EC 4.2.1.3). Catalysed by aconitate hydratase: NYR17_02120. Then: Isocitrate <=> cis-Aconitate + H2O (R01900, EC 4.2.1.3). Catalysed by aconitate hydratase: NYR17_02120. Alternatively: Citrate <=> Isocitrate (R01324, EC 4.2.1.3). Catalysed by aconitate hydratase: NYR17_02120.
3. Isocitrate => 2-Oxoglutarate. Isocitrate + NADP+ <=> Oxalosuccinate + NADPH + H+ (R01899, EC 1.1.1.42). Catalysed by isocitrate dehydrogenase: NYR17_07960. Then: Oxalosuccinate <=> 2-Oxoglutarate + CO2 (R00268, EC 1.1.1.42). Catalysed by isocitrate dehydrogenase: NYR17_07960. Alternatively: Isocitrate + NADP+ <=> 2-Oxoglutarate + CO2 + NADPH + H+ (R00267, EC 1.1.1.42). Catalysed by isocitrate dehydrogenase: NYR17_07960.
4. 2-Oxoglutarate + Enzyme N6-(lipoyl)lysine => [Dihydrolipoyllysine-residue succinyltransferase] S-succinyldihydrolipoyllysine. 2-Oxoglutarate + Thiamin diphosphate <=> 3-Carboxy-1-hydroxypropyl-ThPP + CO2 (R00621, EC 1.2.4.2). Catalysed by 2-oxoglutarate dehydrogenase E1 component: NYR17_03845. Then: 3-Carboxy-1-hydroxypropyl-ThPP + Enzyme N6-(lipoyl)lysine <=> [Dihydrolipoyllysine-residue succinyltransferase] S-succinyldihydrolipoyllysine + Thiamin diphosphate (R03316, EC 1.2.4.2). Catalysed by 2-oxoglutarate dehydrogenase E1 component: NYR17_03845. Alternatively: 2-Oxoglutarate + Enzyme N6-(lipoyl)lysine <=> [Dihydrolipoyllysine-residue succinyltransferase] S-succinyldihydrolipoyllysine + CO2 (R01700, EC 1.2.4.2). Catalysed by 2-oxoglutarate dehydrogenase E1 component: NYR17_03845.
5. [Dihydrolipoyllysine-residue succinyltransferase] S-succinyldihydrolipoyllysine <=> Succinyl-CoA + Enzyme N6-(dihydrolipoyl)lysine. Succinyl-CoA + Enzyme N6-(dihydrolipoyl)lysine <=> CoA + [Dihydrolipoyllysine-residue succinyltransferase] S-succinyldihydrolipoyllysine (R02570, EC 2.3.1.61). Catalysed by 2-oxoglutarate dehydrogenase E2 component (dihydrolipoamide succinyltransferase): NYR17_06225, odhB (NYR17_03855).
6. Enzyme N6-(dihydrolipoyl)lysine <=> Enzyme N6-(lipoyl)lysine. Enzyme N6-(dihydrolipoyl)lysine + NAD+ <=> Enzyme N6-(lipoyl)lysine + NADH + H+ (R07618, EC 1.8.1.4). Catalysed by dihydrolipoyl dehydrogenase: lpdA (NYR17_05065), lpdA (NYR17_05190).
7. Succinyl-CoA <=> Succinate. ATP + Succinate + CoA <=> ADP + Orthophosphate + Succinyl-CoA (R00405, EC 6.2.1.5). Catalysed by succinyl-CoA synthetase alpha subunit: sucD (NYR17_06790); succinyl-CoA synthetase beta subunit: sucC (NYR17_04360).
8. Succinate <=> Fumarate. Quinone + Succinate <=> Hydroquinone + Fumarate (R02164, EC 1.3.5.1). Catalysed by succinate dehydrogenase flavoprotein subunit: NYR17_09115; succinate dehydrogenase iron-sulfur subunit: NYR17_09120; succinate dehydrogenase cytochrome b subunit: NYR17_09110.
9. Fumarate <=> (S)-Malate. (S)-Malate <=> Fumarate + H2O (R01082, EC 4.2.1.2). Catalysed by fumarate hydratase, class I: NYR17_01285.
10. (S)-Malate <=> Oxaloacetate. (S)-Malate + NAD+ <=> Oxaloacetate + NADH + H+ (R00342, EC 1.1.1.37). Catalysed by malate dehydrogenase: NYR17_07810.

## Reaction sequence 2
1. Pyruvate + Thiamin diphosphate => 2-(alpha-Hydroxyethyl)thiamine diphosphate. Pyruvate + Thiamin diphosphate <=> 2-(alpha-Hydroxyethyl)thiamine diphosphate + CO2 (R00014, EC 1.2.4.1). Catalysed by pyruvate dehydrogenase E1 component subunit alpha: pdhA (NYR17_06160); pyruvate dehydrogenase E1 component subunit beta: NYR17_02220.
2. 2-(alpha-Hydroxyethyl)thiamine diphosphate + Enzyme N6-(lipoyl)lysine <=> [Dihydrolipoyllysine-residue acetyltransferase] S-acetyldihydrolipoyllysine + Thiamin diphosphate (R03270, EC 1.2.4.1). Catalysed by pyruvate dehydrogenase E1 component subunit alpha: pdhA; pyruvate dehydrogenase E1 component subunit beta: NYR17_02220.
3. [Dihydrolipoyllysine-residue acetyltransferase] S-acetyldihydrolipoyllysine <=> Acetyl-CoA + Enzyme N6-(dihydrolipoyl)lysine. Acetyl-CoA + Enzyme N6-(dihydrolipoyl)lysine <=> CoA + [Dihydrolipoyllysine-residue acetyltransferase] S-acetyldihydrolipoyllysine (R02569, EC 2.3.1.12). Catalysed by pyruvate dehydrogenase E2 component (dihydrolipoyllysine-residue acetyltransferase): NYR17_06155.
* Alternative to steps 1-3: Pyruvate => Acetyl-CoA. Pyruvate + CoA + NAD+ <=> Acetyl-CoA + CO2 + NADH + H+ (R00209, EC 1.2.1.104). Catalysed by pyruvate dehydrogenase E1 component subunit alpha: pdhA; pyruvate dehydrogenase E1 component subunit beta: NYR17_02220; dihydrolipoyl dehydrogenase: lpdA; pyruvate dehydrogenase E2 component (dihydrolipoyllysine-residue acetyltransferase): NYR17_06155.
4. Enzyme N6-(dihydrolipoyl)lysine <=> Enzyme N6-(lipoyl)lysine. Reaction R07618 (lpdA), as in step 6 of reaction sequence 1.

## Further reactions
* Oxaloacetate => Phosphoenolpyruvate. ATP + Oxaloacetate <=> ADP + Phosphoenolpyruvate + CO2 (R00341, EC 4.1.1.49). Catalysed by phosphoenolpyruvate carboxykinase (ATP): pckA (NYR17_09370).

The pathway described above: Citrate cycle (TCA cycle) - Riemerella columbina
KEGG pathway rcl00020
Class: Metabolism > Carbohydrate metabolism

## Modules complete in this genome
* Citrate cycle, first carbon oxidation, oxaloacetate => 2-oxoglutarate (M00010)
* Citrate cycle, second carbon oxidation, 2-oxoglutarate => oxaloacetate (M00011)
* Gluconeogenesis, oxaloacetate => fructose-6P (M00003)
* Citrate cycle (TCA cycle, Krebs cycle) (M00009)
* Pyruvate oxidation, pyruvate => acetyl-CoA (M00307)
